One subsystem of EMBL GEMs Roseibacterium elongatum DSM 19469 DFL 43, a genome-scale metabolic model of Roseibacterium elongatum DSM 19469 DFL 43: 4 reactions and 5 genes.
The model file names no subsystems; reactions are grouped by the subsystem or pathway that their identifiers have in BiGG, VMH, KEGG or MetaCyc, so a group may be only a fragment of its pathway.

1. Glycerol-3-phosphate dehydrogenase (FAD), EC 1.1.99.5
   Flavin adenine dinucleotide oxidized + Glycerol 3-phosphate -> Dihydroxyacetone phosphate + Flavin adenine dinucleotide reduced  (cytosol)
   Genes: WP_025310892.1

2. Gamma-hydroxybutyrate dehydrogenase (NADPH), EC 1.1.1.-, 1.1.1.
   H+ + Nicotinamide adenine dinucleotide phosphate - reduced + Succinic semialdehyde <-> Gamma-hydroxybutyrate + Nicotinamide adenine dinucleotide phosphate  (cytosol)
   Genes: WP_084613748.1

3. 3-oxoacid CoA-transferase (Succinyl-CoA: acetoacetate), EC 2.8.3.5
   Acetoacetate + Succinyl-CoA -> Acetoacetyl-CoA + Succinate  (cytosol)
   Genes: WP_025312064.1 or (WP_025312064.1 and WP_025312065.1)

4. Pyruvate,phosphate dikinase., EC 2.7.9.1
   ATP + Phosphate + Pyruvate -> AMP + H+ + Phosphoenolpyruvate + Diphosphate  (cytosol)
   Genes: WP_084613836.1

Genes: WP_025310892.1, WP_084613748.1, WP_025312064.1, WP_025312065.1, WP_084613836.1

Subsystem: Central Metabolism